Organism: Castellaniella defragrans 65Phen, genome GCF_000612685.1 (Betaproteobacteria); 21 of 21 orthologous groups of one pathway present.

- RpsA, Ribosomal protein S1 (COG0539): BN940_RS06885 (WP_043686168.1, 570 aa)
- RpsB, Ribosomal protein S2 (COG0052): BN940_RS09510 (WP_043682479.1, 250 aa)
- RpsC, Ribosomal protein S3 (COG0092): BN940_RS00565 (WP_043678991.1, 263 aa)
- RpsD, Ribosomal protein S4 or related protein (COG0522): BN940_RS00420 (WP_043678916.1, 207 aa)
- RpsE, Ribosomal protein S5 (COG0098): BN940_RS00455 (WP_043678934.1, 173 aa)
- RpsF, Ribosomal protein S6 (COG0360): BN940_RS12165 (WP_043683424.1, 122 aa)
- RpsG, Ribosomal protein S7 (COG0049): BN940_RS00615 (WP_043679017.1, 156 aa)
- RpsH, Ribosomal protein S8 (COG0096): BN940_RS00470 (WP_043678943.1, 131 aa)
- RpsI, Ribosomal protein S9 (COG0103): BN940_RS17075 (WP_043685028.1, 130 aa)
- RpsJ, Ribosomal protein S10 (COG0051): BN940_RS00600 (WP_043679008.1, 103 aa)
- RpsK, Ribosomal protein S11 (COG0100): BN940_RS00425 (WP_043678919.1, 132 aa)
- RpsL, Ribosomal protein S12 (COG0048): BN940_RS00620 (WP_043679020.1, 124 aa)
- RpsM, Ribosomal protein S13 (COG0099): BN940_RS00430 (WP_043678921.1, 121 aa)
- RpsN, Ribosomal protein S14 (COG0199): BN940_RS00475 (WP_043678946.1, 101 aa)
- RpsO, Ribosomal protein S15P/S13E (COG0184): BN940_RS13355 (WP_043683847.1, 89 aa)
- RpsP, Ribosomal protein S16 (COG0228): BN940_RS11260 (WP_043683076.1, 86 aa)
- RpsQ, Ribosomal protein S17 (COG0186): BN940_RS00550 (WP_043678984.1, 93 aa)
- RpsR, Ribosomal protein S18 (COG0238): BN940_RS12155 (WP_043683419.1, 90 aa)
- RpsS, Ribosomal protein S19 (COG0185): BN940_RS00575 (WP_043678997.1, 91 aa)
- RpsT, Ribosomal protein S20 (COG0268): BN940_RS11135 (WP_043683041.1, 87 aa)
- RpsU, Ribosomal protein S21 (COG0828): BN940_RS08100 (WP_043681943.1, 70 aa)

Pathway or system: Ribosome 30S subunit.
